Organism: Bifidobacterium castoris. Proteins placed by automatic annotation (unreviewed entries).

Sub-pathway: menaquinol from 1,4-dihydroxy-2-naphthoate
Step 1 of 2: 1,4-dihydroxy-2-naphthoate polyprenyltransferase (EC 2.5.1.74). Genes: menA (D2E22_1840, A0A430F4V3)
  an all-trans-polyprenyl diphosphate + 1,4-dihydroxy-2-naphthoate + H(+) = a 2-demethylmenaquinol + CO2 + diphosphate [RHEA:26478]

Pathway: menaquinone biosynthesis (quinol/quinone metabolism) in Bifidobacterium castoris.
